Oxidative phosphorylation in Pseudomonas simiae

Class: Energy metabolism. Proteins placed by automatic annotation (unreviewed entries).

Member: cytochrome-c oxidase (EC 7.1.1.9). Genes: PS417_00305 (A0A1N7TWN0), PS417_13930 (A0A1N7TZJ9), PS417_20700 (A0A1N7U2C1), PS417_20720 (A0A1N7UPZ7)
  4 Fe(II)-[cytochrome c] + O2 + 8 H(+)(in) = 4 Fe(III)-[cytochrome c] + 2 H2O + 4 H(+)(out) [RHEA:11436]
Other members. Genes: PS417_20735 (A0A1N7U7D0), PS417_20715 (A0A1N7UJ71)
